MapMan bin: Protein homeostasis > ubiquitin-proteasome system > 26S proteasome > regulation > regulatory protein (PTRE1)
Species: Lotus japonicus
Database: MapMan bin assignment (MapMan store resource 543)
Identifier: 19.2.5.3.1
Parent bin: Protein homeostasis > ubiquitin-proteasome system > 26S proteasome > regulation

Genes assigned to this bin (2):
- lotjagi1g1v0577500
- lotjagi4g1v0317200
